NAD(+) biosynthesis in Bifidobacterium margollesii

Class: Cofactor biosynthesis. Proteins placed by automatic annotation (unreviewed entries).

Sub-pathway: iminoaspartate from L-aspartate (oxidase route)
Step 1 of 1: L-aspartate oxidase (EC 1.4.3.16). Genes: Uis1B_1539 (A0A2N5J8T2)
  L-aspartate + O2 = iminosuccinate + H2O2 [RHEA:25876]

Sub-pathway: nicotinate D-ribonucleotide from nicotinate
Step 1 of 1: nicotinate phosphoribosyltransferase (EC 6.3.4.21). Genes: Uis1B_0726 (A0A2N5JB05)
  5-phospho-alpha-D-ribose 1-diphosphate + nicotinate + ATP + H2O = nicotinate beta-D-ribonucleotide + ADP + phosphate + diphosphate [RHEA:36163]

Sub-pathway: quinolinate from iminoaspartate
Step 1 of 1: quinolinate synthase (EC 2.5.1.72). Genes: nadA (Uis1B_1540, A0A2N5J8T7)
  iminosuccinate + dihydroxyacetone phosphate = quinolinate + phosphate + 2 H2O + H(+) [RHEA:25888]

Sub-pathway: nicotinate D-ribonucleotide from quinolinate
Step 1 of 1: nicotinate-nucleotide diphosphorylase (carboxylating) (EC 2.4.2.19). Genes: Uis1B_1538 (A0A2N5J8S5)
  nicotinate beta-D-ribonucleotide + CO2 + diphosphate = quinolinate + 5-phospho-alpha-D-ribose 1-diphosphate + 2 H(+) [RHEA:12733]

Sub-pathway: deamido-NAD(+) from nicotinate D-ribonucleotide
Step 1 of 1: nicotinate-nucleotide adenylyltransferase (EC 2.7.7.18). Genes: nadD (Uis1B_0535, A0A2N5JBG5)
  nicotinate beta-D-ribonucleotide + ATP + H(+) = deamido-NAD(+) + diphosphate [RHEA:22860]

Sub-pathway: NAD(+) from deamido-NAD(+) (L-Gln route)
Step 1 of 1: NAD(+) synthase (glutamine-hydrolyzing) (EC 6.3.5.1). Genes: nadE (Uis1B_1856, A0A2N5J829)
  deamido-NAD(+) + L-glutamine + ATP + H2O = L-glutamate + AMP + diphosphate + NAD(+) + H(+) [RHEA:24384]
